2,5-xylenol and 3,5-xylenol degradation in Roseitalea porphyridii
Subsystem of Roseitalea-porphyridii (paromita98/RECONSTRUCTION-OF-GENOME-SCALE-METABOLIC-MODEL), a genome-scale metabolic model of Roseitalea porphyridii. It holds 19 reactions and 10 genes.

1. 4-Hydroxybenzaldehyde:NADP+ oxidoreductase (rxn00958_c0), EC 1.2.1.7
   H2O + NADP + p-Hydroxybenzaldehyde <-> 2 H+ + NADPH + 4-Hydroxybenzoate  (cytosol)
   Genes: NZ_CP036532_1_3110054_3108669
   KEGG R01294; MetaNetX MNXR106904

2. Aromatic alcohol:NAD+ oxidoreductase (rxn01293_c0), EC 1.1.1.90
   NAD + Phenylcarbinol <-> H+ + NADH + Benzaldehyde  (cytosol)
   KEGG R01487, R01763; MetaNetX MNXR96362

3. benzaldehyde:NADP+ oxidoreductase (rxn01033_c0), EC 1.2.1.7
   H2O + NADP + Benzaldehyde <-> 2 H+ + NADPH + Benzoate  (cytosol)
   Genes: NZ_CP036532_1_3110054_3108669
   KEGG R01420; MetaNetX MNXR106982

4. cyclohexanol:NAD+ oxidoreductase (rxn01597_c0), EC 1.1.1.90
   H+ + NADH + Cyclohexanone <-> NAD + Hexalin  (cytosol)
   KEGG R02229; MetaNetX MNXR107392

5. Phenylethylalcohol:NAD+ oxidoreductase (rxn01902_c0), EC 1.1.1.1
   NAD + 2-phenylethanol <-> H+ + NADH + alpha-Tolualdehyde  (cytosol)
   Genes: NZ_CP036532_1_1157772_1158878
   KEGG R02611; MetaNetX MNXR95722

6. (R)-2-Methylmalate hydro-lyase (rxn02749_c0), EC 4.2.1.35
   D-Citramalate <-> H2O + Citraconate  (cytosol)
   Genes: NZ_CP036532_1_138432_139034 and NZ_CP036532_1_3413191_3414609
   KEGG R03896; MetaNetX MNXR108509

7. 4-Hydroxyphenylethanol:NAD+ oxidoreductase (rxn02996_c0), EC 1.1.1.1
   NAD + Tyrosol <-> H+ + NADH + 4-Hydroxyphenylacetaldehyde  (cytosol)
   Genes: NZ_CP036532_1_1157772_1158878
   KEGG R04304; MetaNetX MNXR108795

8. p-Cumic alcohol:NAD+ oxidoreductase (rxn03547_c0), EC 1.1.1.90
   NAD + p-Cumic alcohol <-> H+ + NADH + Cuminaldehyde  (cytosol)
   KEGG R05232; MetaNetX MNXR109408

9. 4-Methylbenzyl alcohol:NAD+ oxidoreductase (rxn03594_c0), EC 1.1.1.90
   NAD + 4-Tolylcarbinol <-> H+ + NADH + p-Tolualdehyde  (cytosol)
   KEGG R05282; MetaNetX MNXR95030

10. p-Methylbenzaldehyde:NADP+ oxidoreductase (rxn03601_c0), EC 1.2.1.7
   H2O + NADP + p-Tolualdehyde <-> 2 H+ + NADPH + Toluate  (cytosol)
   Genes: NZ_CP036532_1_1265319_1264015 or NZ_CP036532_1_2249264_2247795 or NZ_CP036532_1_2905048_2906472 or NZ_CP036532_1_3110054_3108669 or NZ_CP036532_1_3283730_3282297 or NZ_CP036532_1_674088_675524 or NZ_CP036532_1_830646_829276
   KEGG R05289; MetaNetX MNXR109459

11. Benzaldehyde dehydrogenase (rxn12782_c0), EC 1.2.1.7
   H2O + NAD + p-Tolualdehyde <-> 2 H+ + NADH + Toluate  (cytosol)
   Genes: NZ_CP036532_1_3110054_3108669
   MetaNetX MNXR95031

12. Benzyl alcohol dehydrogenase (rxn03649_c0), EC 1.1.1.90
   NAD + 3-methylbenzylalcohol <-> H+ + NADH + m-Tolualdehyde  (cytosol)
   KEGG R05347; MetaNetX MNXR94914

13. rxn03935 (rxn03935_c0), EC 1.2.1.7
   H2O + NADP + m-Tolualdehyde <-> 2 H+ + NADPH + m-toluate  (cytosol)
   Genes: NZ_CP036532_1_1265319_1264015 or NZ_CP036532_1_2249264_2247795 or NZ_CP036532_1_2905048_2906472 or NZ_CP036532_1_3110054_3108669 or NZ_CP036532_1_3283730_3282297 or NZ_CP036532_1_674088_675524 or NZ_CP036532_1_830646_829276
   KEGG R05664; MetaNetX MNXR109746

14. Benzaldehyde dehydrogenase (rxn12781_c0), EC 1.2.1.7
   H2O + NAD + m-Tolualdehyde <-> 2 H+ + NADH + m-toluate  (cytosol)
   Genes: NZ_CP036532_1_3110054_3108669
   MetaNetX MNXR94915

15. rxn03650 (rxn03650_c0), EC 1.1.1.90
   NAD + 2-Methylbenzyl alcohol <-> H+ + NADH + o-Tolualdehyde  (cytosol)
   KEGG R05348; MetaNetX MNXR109500

16. rxn03934 (rxn03934_c0), EC 1.2.1.7
   H2O + NADP + o-Tolualdehyde <-> 2 H+ + NADPH + o-Toluate  (cytosol)
   Genes: NZ_CP036532_1_1265319_1264015 or NZ_CP036532_1_2249264_2247795 or NZ_CP036532_1_2905048_2906472 or NZ_CP036532_1_3110054_3108669 or NZ_CP036532_1_3283730_3282297 or NZ_CP036532_1_674088_675524 or NZ_CP036532_1_830646_829276
   KEGG R05663; MetaNetX MNXR109745

17. 3-hydroxybenzaldehyde:NADP+ oxidoreductase (rxn07481_c0), EC 1.2.1.7
   H2O + NADP + 3-Hydroxybenzaldehyde <-> 2 H+ + NADPH + 3-Hydroxybenzoate  (cytosol)
   Genes: NZ_CP036532_1_3110054_3108669
   KEGG R07666; MetaNetX MNXR111261

18. 3-hydroxybenzoate,NADH:oxygen oxidoreductase (6-hydroxylating) (rxn01884_c0), EC 1.14.13.24
   H+ + O2 + NADH + 3-Hydroxybenzoate -> H2O + NAD + Gentisate  (cytosol)
   KEGG R02589; MetaNetX MNXR107599

19. Gentisate:oxygen 1,2-oxidoreductase (decyclizing) (rxn01919_c0), EC 1.13.11.4
   O2 + Gentisate -> H+ + Maleylpyruvate  (cytosol)